Protein homeostasis > ubiquitin-proteasome system > ubiquitin-fold protein conjugation > ubiquitin conjugation (ubiquitylation) > ubiquitin-ligase E3 activities > RING-domain E3 ligase activities > RING-H2-class ligase activities > ATL-subclass ligase
Cenchrus purpureus, MapMan bin assignment (PLAZA 5.0)

Identifier: 19.2.2.1.4.3.3.1
Parent bin: Protein homeostasis > ubiquitin-proteasome system > ubiquitin-fold protein conjugation > ubiquitin conjugation (ubiquitylation) > ubiquitin-ligase E3 activities > RING-domain E3 ligase activities > RING-H2-class ligase activities

Genes assigned to this bin (138):
GWHGAORA048431, GWHGAORA061078, GWHGAORA060308, GWHGAORA060814, GWHGAORA059059, GWHGAORA017051, GWHGAORA001279, GWHGAORA063450, GWHGAORA016062, GWHGAORA034112, GWHGAORA016702, GWHGAORA046713, GWHGAORA060712, GWHGAORA008249, GWHGAORA026249, GWHGAORA016710, GWHGAORA037262, GWHGAORA028815, GWHGAORA055897, GWHGAORA025364, GWHGAORA062842, GWHGAORA050662, GWHGAORA061778, GWHGAORA059358, GWHGAORA062732,
GWHGAORA054851, GWHGAORA004120, GWHGAORA004343, GWHGAORA012232, GWHGAORA025263, GWHGAORA059052, GWHGAORA005474, GWHGAORA024872, GWHGAORA059053, GWHGAORA057737, GWHGAORA027453, GWHGAORA031673, GWHGAORA027452, GWHGAORA016994, GWHGAORA022750, GWHGAORA014650, GWHGAORA053457, GWHGAORA054265, GWHGAORA026505, GWHGAORA060272, GWHGAORA016056, GWHGAORA016047, GWHGAORA012385, GWHGAORA028462, GWHGAORA023860,
GWHGAORA016785, GWHGAORA021791, GWHGAORA059042, GWHGAORA014418, GWHGAORA059036, GWHGAORA025259, GWHGAORA007359, GWHGAORA059030, GWHGAORA028981, GWHGAORA052693, GWHGAORA020981, GWHGAORA024105, GWHGAORA059437, GWHGAORA004835, GWHGAORA063767, GWHGAORA037344, GWHGAORA002683, GWHGAORA047929, GWHGAORA053277, GWHGAORA037392, GWHGAORA056524, GWHGAORA044851, GWHGAORA048645, GWHGAORA002682, GWHGAORA059519,
GWHGAORA011753, GWHGAORA054523, GWHGAORA047933, GWHGAORA053090, GWHGAORA057829, GWHGAORA023925, GWHGAORA043384, GWHGAORA001307, GWHGAORA040821, GWHGAORA016086, GWHGAORA007831, GWHGAORA039091, GWHGAORA017206, GWHGAORA061313, GWHGAORA019940, GWHGAORA061837, GWHGAORA022751, GWHGAORA024106, GWHGAORA060707, GWHGAORA025574, GWHGAORA028199, GWHGAORA044725, GWHGAORA037634, GWHGAORA040822, GWHGAORA002010,
GWHGAORA025231, GWHGAORA036552, GWHGAORA016061, GWHGAORA007864, GWHGAORA027761, GWHGAORA007147, GWHGAORA016576, GWHGAORA056217, GWHGAORA017033, GWHGAORA024045, GWHGAORA059520, GWHGAORA060224, GWHGAORA059518, GWHGAORA028221, GWHGAORA036709, GWHGAORA052942, GWHGAORA024796, GWHGAORA017021, GWHGAORA037336, GWHGAORA007131, GWHGAORA024107, GWHGAORA061147, GWHGAORA038600, GWHGAORA012222, GWHGAORA021648,
GWHGAORA016050, GWHGAORA028749, GWHGAORA059293, GWHGAORA023036, GWHGAORA002296, GWHGAORA012288, GWHGAORA059086, GWHGAORA007375, GWHGAORA024848, GWHGAORA007829, GWHGAORA025830, GWHGAORA059454, GWHGAORA059459
